Nitrate reduction (assimilation) in Vibrio scophthalmi

Class: Nitrogen metabolism. Proteins placed by automatic annotation (unreviewed entries).

Member: nitrite reductase (cytochrome; ammonia-forming) (EC 1.7.2.2). Genes: nrfA (VSVS05_00649, A0A1B1NQV8)
  6 Fe(III)-[cytochrome c] + NH4(+) + 2 H2O = 6 Fe(II)-[cytochrome c] + nitrite + 8 H(+) [RHEA:13089]
Other members. Genes: nirB (VSVS05_03052, A0A1B1NUU8)
